Pathway: Propanoate metabolism - Staphylothermus marinus
KEGG pathway smr00640
Organism: Staphylothermus marinus (Prokaryotes > Archaea > Thermoproteota > Staphylothermus)
Projected from a reference pathway through KEGG orthologs, so not all of it need apply to this organism.
Class: Metabolism > Carbohydrate metabolism

Reactions
* Propanoyl-CoA => (S)-Methylmalonyl-CoA. ATP + Propanoyl-CoA + HCO3- <=> ADP + Orthophosphate + (S)-Methylmalonyl-CoA (R01859, EC 6.4.1.3). Catalysed by biotin carboxyl carrier protein: Smar_1427.
* Propanoate <=> Propanoyl-CoA. ATP + Propanoate + CoA <=> ADP + Orthophosphate + Propanoyl-CoA (R00920, EC 6.2.1.13). Catalysed by acetate---CoA ligase (ADP-forming) subunit alpha: Smar_0449, Smar_1241; acetate---CoA ligase (ADP-forming) subunit beta: Smar_1242.
* Propanoyl-CoA => 2-Oxobutanoate. 2 Oxidized ferredoxin + 2-Oxobutanoate + CoA <=> 2 Reduced ferredoxin + Propanoyl-CoA + CO2 + 2 H+ (R01199, EC 1.2.7.1). Catalysed by pyruvate ferredoxin oxidoreductase alpha subunit: Smar_0998, Smar_1449; pyruvate ferredoxin oxidoreductase beta subunit: Smar_0997, Smar_1450; pyruvate ferredoxin oxidoreductase delta subunit: Smar_0999, Smar_1448; pyruvate ferredoxin oxidoreductase gamma subunit: Smar_1000, Smar_1447.
* Enzyme N6-(dihydrolipoyl)lysine => Enzyme N6-(lipoyl)lysine. Enzyme N6-(dihydrolipoyl)lysine + NAD+ <=> Enzyme N6-(lipoyl)lysine + NADH + H+ (R07618, EC 1.8.1.4). Catalysed by dihydrolipoyl dehydrogenase: Smar_1115.
* beta-Alanine <=> 3-Oxopropanoate. beta-Alanine + 2-Oxoglutarate <=> 3-Oxopropanoate + L-Glutamate (R00908, EC 2.6.1.19). Catalysed by 4-aminobutyrate aminotransferase: Smar_1591.
* Acetyl-CoA => Malonyl-CoA. ATP + Acetyl-CoA + HCO3- <=> ADP + Orthophosphate + Malonyl-CoA (R00742, EC 6.4.1.2). Catalysed by biotin carboxyl carrier protein: Smar_1427.
* Succinate <=> Succinyl-CoA. ATP + Succinate + CoA <=> ADP + Orthophosphate + Succinyl-CoA (R00405, EC 6.2.1.5). Catalysed by succinyl-CoA synthetase alpha subunit: Smar_0471; succinyl-CoA synthetase beta subunit: Smar_0470.

Compounds on the reference map, across all species
Acetyl-CoA; Succinate; Thiamin diphosphate; Malonyl-CoA; Succinyl-CoA; beta-Alanine; Propanoyl-CoA; 2-Oxobutanoate; Glycerone phosphate; Propanoate; (S)-Lactate; 3-Oxopropanoate; (S)-Lactaldehyde; Propanal; Acrylic acid; Methylglyoxal; Propane-1,2-diol; (S)-Methylmalonyl-CoA; Propynoate; Lactoyl-CoA; Propenoyl-CoA; 3-Hydroxypropanoate; (R)-Methylmalonyl-CoA; Methylmalonate; 2-Methylcitrate; beta-Alanyl-CoA; Propanoyl phosphate; (Z)-But-2-ene-1,2,3-tricarboxylate; (2S,3R)-3-Hydroxybutane-1,2,3-tricarboxylate; Hydroxyacetone; 3-Hydroxypropionyl-CoA; Propane-1-ol; Propionyladenylate; 2-Hydroxybutanoic acid; 3-Oxopropionyl-CoA; (S)-Methylmalonate semialdehyde; Enzyme N6-(lipoyl)lysine; Enzyme N6-(dihydrolipoyl)lysine; 2-(alpha-Hydroxypropyl)thiamine diphosphate; Enzyme N6-(S-propyldihydrolipoyl)lysine; 2-Methyl-trans-aconitate

Related pathways
* Glycolysis / Gluconeogenesis; Citrate cycle (TCA cycle); Glycine, serine and threonine metabolism; Cysteine and methionine metabolism; Valine, leucine and isoleucine degradation; beta-Alanine metabolism; Pyruvate metabolism; Pantothenate and CoA biosynthesis
